Glycolysis / Gluconeogenesis - Corynebacterium incognitum
KEGG pathway cik00010
Organism: Corynebacterium incognitum (Prokaryotes > Bacteria > Actinomycetota > Corynebacterium)
Projected from a reference pathway through KEGG orthologs, so not all of it need apply to this organism.
Only part of this genome's gene assignments is listed here.
Class: Metabolism > Carbohydrate metabolism

Glycolysis is the process of converting glucose into pyruvate and generating small amounts of ATP (energy) and NADH (reducing power). It is a central pathway that produces important precursor metabolites: six-carbon compounds of glucose-6P and fructose-6P and three-carbon compounds of glycerone-P, glyceraldehyde-3P, glycerate-3P, phosphoenolpyruvate, and pyruvate. Acetyl-CoA, another important precursor metabolite, is produced by oxidative decarboxylation of pyruvate. When the enzyme genes of this pathway are examined in completely sequenced genomes, the reaction steps of three-carbon compounds from glycerone-P to pyruvate form a conserved core module, which is found in almost all organisms and which sometimes contains operon structures in bacterial genomes. Gluconeogenesis is a synthesis pathway of glucose from noncarbohydrate precursors. It is essentially a reversal of glycolysis with minor variations of alternative paths.

Gluconeogenesis, oxaloacetate => fructose-6P (module M00003, complete in this genome):
(1) Oxaloacetate => Phosphoenolpyruvate. Reaction R00431 or R00726 or R00341.
(2) Phosphoenolpyruvate <=> 2-Phospho-D-glycerate. 2-Phospho-D-glycerate <=> Phosphoenolpyruvate + H2O (R00658, EC 4.2.1.11). Catalysed by enolase 1/2/3: eno (H0194_09415).
(3) 2-Phospho-D-glycerate <=> 3-Phospho-D-glycerate. Reaction R01518.
(4) 3-Phospho-D-glycerate <=> 3-Phospho-D-glyceroyl phosphate. Reaction R01512.
(5) 3-Phospho-D-glyceroyl phosphate <=> D-Glyceraldehyde 3-phosphate. Reaction R01061 or R01063.
(6) D-Glyceraldehyde 3-phosphate <=> Glycerone phosphate (R01015, EC 5.3.1.1). Catalysed by triosephosphate isomerase (TIM): H0194_00580.
(7) Glycerone phosphate + D-Glyceraldehyde 3-phosphate <=> D-Fructose 1,6-bisphosphate. D-Fructose 1,6-bisphosphate <=> Glycerone phosphate + D-Glyceraldehyde 3-phosphate (R01068, EC 4.1.2.13). Catalysed by fructose-bisphosphate aldolase, class II: fbaA (H0194_04320).
(8) D-Fructose 1,6-bisphosphate => D-Fructose 6-phosphate. D-Fructose 1,6-bisphosphate + H2O <=> D-Fructose 6-phosphate + Orthophosphate (R00762, EC 3.1.3.11). Catalysed by fructose-1,6-bisphosphatase II: glpX (H0194_09535).

Pyruvate oxidation, pyruvate => acetyl-CoA (module M00307, complete in this genome):
(1) Pyruvate + Thiamin diphosphate => 2-(alpha-Hydroxyethyl)thiamine diphosphate. Pyruvate + Thiamin diphosphate <=> 2-(alpha-Hydroxyethyl)thiamine diphosphate + CO2 (R00014, EC 1.2.4.1). Catalysed by pyruvate dehydrogenase E1 component: aceE (H0194_02490).
(2) 2-(alpha-Hydroxyethyl)thiamine diphosphate + Enzyme N6-(lipoyl)lysine <=> [Dihydrolipoyllysine-residue acetyltransferase] S-acetyldihydrolipoyllysine + Thiamin diphosphate (R03270, EC 1.2.4.1). Catalysed by pyruvate dehydrogenase E1 component: aceE.
(3) [Dihydrolipoyllysine-residue acetyltransferase] S-acetyldihydrolipoyllysine <=> Acetyl-CoA + Enzyme N6-(dihydrolipoyl)lysine. Acetyl-CoA + Enzyme N6-(dihydrolipoyl)lysine <=> CoA + [Dihydrolipoyllysine-residue acetyltransferase] S-acetyldihydrolipoyllysine (R02569, EC 2.3.1.12). Catalysed by pyruvate dehydrogenase E2 component (dihydrolipoyllysine-residue acetyltransferase): sucB (H0194_02290).
  Alternative to steps 1-3: Pyruvate => Acetyl-CoA. Pyruvate + CoA + NAD+ <=> Acetyl-CoA + CO2 + NADH + H+ (R00209, EC 1.2.1.104). Catalysed by pyruvate dehydrogenase E1 component: aceE; dihydrolipoyl dehydrogenase: lpdA (H0194_06810); pyruvate dehydrogenase E2 component (dihydrolipoyllysine-residue acetyltransferase): sucB.
(4) Enzyme N6-(dihydrolipoyl)lysine <=> Enzyme N6-(lipoyl)lysine. Enzyme N6-(dihydrolipoyl)lysine + NAD+ <=> Enzyme N6-(lipoyl)lysine + NADH + H+ (R07618, EC 1.8.1.4). Catalysed by dihydrolipoyl dehydrogenase: lpdA.

Further reactions:
  alpha-D-Glucose 6-phosphate <=> D-Fructose 6-phosphate (R13199, EC 5.3.1.9). Catalysed by glucose-6-phosphate isomerase: pgi (H0194_09005).
  alpha-D-Glucose 6-phosphate <=> beta-D-Glucose 6-phosphate (R02739, EC 5.3.1.9). Catalysed by glucose-6-phosphate isomerase: pgi.
  alpha-D-Glucose 6-phosphate <=> beta-D-Fructose 6-phosphate (R02740, EC 5.3.1.9). Catalysed by glucose-6-phosphate isomerase: pgi.
  Acetaldehyde <=> Acetate. Acetaldehyde + NADP+ + H2O <=> Acetate + NADPH + H+ (R00711, EC 1.2.1.-). Catalysed by aldehyde dehydrogenase: H0194_04400.
  (S)-Lactate <=> Pyruvate. (S)-Lactate + NAD+ <=> Pyruvate + NADH + H+ (R00703, EC 1.1.1.27). Catalysed by L-lactate dehydrogenase: H0194_04800.

Modules complete in this genome:
  Glycolysis, core module involving three-carbon compounds (M00002)
  Gluconeogenesis, oxaloacetate => fructose-6P (M00003)
  Glycolysis (Embden-Meyerhof pathway), glucose => pyruvate (M00001)
  Pyruvate oxidation, pyruvate => acetyl-CoA (M00307)
